Riboflavin metabolism - Blochmannia endosymbiont of Colobopsis nipponica
KEGG pathway bec00740
Organism: Blochmannia endosymbiont of Colobopsis nipponica (Prokaryotes > Bacteria > Enterobacteria > Blochmanniella)
The steps and any description are KEGG's general ones. This genome's genes are matched to them by orthology.
Class: Metabolism > Metabolism of cofactors and vitamins

## Riboflavin biosynthesis, plants and bacteria, GTP => riboflavin/FMN/FAD (module M00125, partly present)
1. GTP => 2,5-Diamino-6-(5-phospho-D-ribosylamino)pyrimidin-4(3H)-one. GTP + 4 H2O <=> Formate + 2,5-Diamino-6-(5-phospho-D-ribosylamino)pyrimidin-4(3H)-one + 2 Orthophosphate (R00425, EC 3.5.4.25). Catalysed by GTP cyclohydrolase II: ribA (GN160_00125).
2. 2,5-Diamino-6-(5-phospho-D-ribosylamino)pyrimidin-4(3H)-one => 5-Amino-6-(5'-phosphoribosylamino)uracil. 2,5-Diamino-6-(5-phospho-D-ribosylamino)pyrimidin-4(3H)-one + H2O <=> 5-Amino-6-(5'-phosphoribosylamino)uracil + Ammonia (R03459, EC 3.5.4.26). Catalysed by diaminohydroxyphosphoribosylaminopyrimidine deaminase / 5-amino-6-(5-phosphoribosylamino)uracil reductase: ribD (GN160_01040).
3. 5-Amino-6-(5'-phosphoribosylamino)uracil => 5-Amino-6-(5'-phospho-D-ribitylamino)uracil. 5-Amino-6-(5'-phospho-D-ribitylamino)uracil + NADP+ <=> 5-Amino-6-(5'-phosphoribosylamino)uracil + NADPH + H+ (R03458, EC 1.1.1.193). Catalysed by diaminohydroxyphosphoribosylaminopyrimidine deaminase / 5-amino-6-(5-phosphoribosylamino)uracil reductase: ribD.
4. 5-Amino-6-(5'-phospho-D-ribitylamino)uracil => 5-Amino-6-(1-D-ribitylamino)uracil. Reaction R07280. No gene is listed for this step.
5. New starting compound: D-Ribulose 5-phosphate => L-3,4-Dihydroxybutan-2-one 4-phosphate. D-Ribulose 5-phosphate <=> L-3,4-Dihydroxybutan-2-one 4-phosphate + Formate (R07281, EC 4.1.99.12). Catalysed by 3,4-dihydroxy 2-butanone 4-phosphate synthase: ribB (GN160_01890).
6. 5-Amino-6-(1-D-ribitylamino)uracil + L-3,4-Dihydroxybutan-2-one 4-phosphate => 6,7-Dimethyl-8-(D-ribityl)lumazine. 5-Amino-6-(1-D-ribitylamino)uracil + L-3,4-Dihydroxybutan-2-one 4-phosphate <=> 6,7-Dimethyl-8-(D-ribityl)lumazine + 2 H2O + Orthophosphate (R04457, EC 2.5.1.78). Catalysed by 6,7-dimethyl-8-ribityllumazine synthase: ribE (GN160_01035).
7. 6,7-Dimethyl-8-(D-ribityl)lumazine => Riboflavin. 2 6,7-Dimethyl-8-(D-ribityl)lumazine <=> Riboflavin + 5-Amino-6-(1-D-ribitylamino)uracil (R00066, EC 2.5.1.9). Catalysed by riboflavin synthase: GN160_00405.
8. Riboflavin => FMN. ATP + Riboflavin <=> ADP + FMN (R00549, EC 2.7.1.26). Catalysed by riboflavin kinase / FMN adenylyltransferase: ribF (GN160_01625).
9. FMN => FAD. ATP + FMN <=> Diphosphate + FAD (R00161, EC 2.7.7.2). Catalysed by riboflavin kinase / FMN adenylyltransferase: ribF.

## Further reactions
- Dimethylallyl phosphate + Reduced FMN => Prenylated FMNH2. Dimethylallyl phosphate + Reduced FMN <=> Prenylated FMNH2 + Orthophosphate (R11225, EC 2.5.1.129). Catalysed by flavin prenyltransferase: GN160_00365.

## Compounds on the reference map, across all species
FAD; GTP; FMN; D-Ribulose 5-phosphate; Dimethylallyl diphosphate; Riboflavin; Ribitol; Reduced riboflavin; 5-Amino-6-(5'-phosphoribosylamino)uracil; 2,5-Diamino-6-(5-phospho-D-ribosylamino)pyrimidin-4(3H)-one; FADH2; Prenol; Lumichrome; Reduced FMN; Dimethylbenzimidazole; 6,7-Dimethyl-8-(D-ribityl)lumazine; 5-Amino-6-(5'-phospho-D-ribitylamino)uracil; 5-Amino-6-(1-D-ribitylamino)uracil; 7-Hydroxy-6-methyl-8-ribityllumazine; L-3,4-Dihydroxybutan-2-one 4-phosphate; 2-Amino-5-formylamino-6-(5-phospho-D-ribosylamino)pyrimidin-4(3H)-one; 2,5-Diamino-6-(5-phospho-D-ribitylamino)pyrimidin-4(3H)-one; Dimethylallyl phosphate; Prenylated FMNH2

## Related pathways
- Pentose phosphate pathway; Purine metabolism; Porphyrin metabolism; Terpenoid backbone biosynthesis
